EMBL GEMs Flavobacterium noncentrifugens CGMCC 1 10076, a genome-scale metabolic model of Flavobacterium noncentrifugens CGMCC 1 10076: subsystems with one or two reactions
The model file names no subsystems; reactions are grouped by the subsystem or pathway that their identifiers have in BiGG, VMH, KEGG or MetaCyc, so a group may be only a fragment of its pathway.

1. 2 succinyl 6 hydroxy 2 4 cyclohexadiene 1 carboxylate synthase, EC 2.2.1.9, 2.5.1.64, 4.1.1.71
   2-Oxoglutarate + H+ + Isochorismate -> 2-Succinyl-6-hydroxy-2,4-cyclohexadiene-1-carboxylate + CO2 + Pyruvate  (cytosol)
   Genes: WP_091394179.1
Subsystem: Ubiquinone and other terpenoid-quinone biosynthesis

1. 3-oxoadipyl-CoA thiolase, EC 2.3.1.174
   CoA + 3-Oxoadipyl-CoA -> Acetyl-CoA + Succinyl-CoA  (cytosol)
   Genes: WP_091391325.1
Subsystem: Benzoate degradation

1. 4-Aminobutyraldehyde:NAD+ oxidoreductase, EC 1.2.1.3
   4-Aminobutanal + H2O + NADP+ -> 4-Aminobutanoate + 2 H+ + NADPH  (cytosol)
   Genes: WP_091393290.1
Subsystem: Urea cycle and metabolism of amino groups

1. Phosphoacetylglucosamine mutase, EC 5.4.2.3
   N-Acetyl-D-glucosamine 6-phosphate <-> N-Acetyl-D-glucosamine 1-phosphate  (cytosol)
Subsystem: Aminosugars metabolism

1. Acyl-CoA dehydrogenase (butanoyl-CoA), EC 1.3.99.2
   Crotonoyl-CoA + H+ + NADH -> Butanoyl-CoA + NAD+  (cytosol)
   Genes: WP_091391287.1 or WP_091392595.1 or WP_091398209.1
2. Acyl-CoA dehydrogenase (hexanoyl-CoA), EC 1.3.1.44
   H+ + Trans-Hex-2-enoyl-CoA + NADH -> Hexanoyl-CoA (n-C6:0CoA) + NAD+  (cytosol)
   Genes: WP_091392595.1
Subsystem: Fatty Acid Degradation

1. Acyl Carrier Protein Synthase, EC 3.6.1.-
   CoA + H2O -> 2 H+ + Pantetheine 4'-phosphate + Adenosine 3',5'-bisphosphate  (cytosol)
   Genes: WP_091396015.1
2. Phosphopantothenate-cysteine ligase, EC 6.3.2.5
   D-4'-Phosphopantothenate + CTP + L-Cysteine -> N-((R)-4-Phosphopantothenoyl)-L-cysteine + CDP + H+ + Phosphate  (cytosol)
   Genes: WP_091393908.1
Subsystem: Vitamins and Cofactor Biosynthesis

1. Acetyl-CoA synthase (propionate), EC 6.2.1.17
   ATP + CoA + Propionate (n-C3:0) -> AMP + Propanoyl-CoA + Diphosphate  (cytosol)
   Genes: WP_091396549.1
Subsystem: Propanoate metabolism

1. Deoxycytidine kinase, EC 2.7.1.145, 2.7.1.213, 2.7.1.74
   ATP + Deoxycytidine -> ADP + DCMP + H+  (cytosol)
   Genes: WP_091397598.1
2. Deoxyinosine kinase
   ATP + Deoxyinosine -> ADP + DIMP  (cytosol)
   Genes: WP_091391494.1
Subsystem: Nucleotides and nucleic acids

1. Adenylate kinase (d form)
   DAMP + DATP <-> 2 DADP  (cytosol)
   Genes: WP_091392665.1
Subsystem: Nucleotides

1. Phosphoribosylaminoimidazole carboxylase, EC 4.1.1.21
   5-amino-1-(5-phospho-D-ribosyl)imidazole + CO2 <-> 5-amino-1-(5-phospho-D-ribosyl)imidazole-4-carboxylate + H+  (cytosol)
   Genes: WP_091392630.1 and WP_091392632.1
Subsystem: IMP Biosynthesis

1. Pyruvate dehydrogenase (dihydrolipoamide dehydrogenase) reversible, EC 1.8.1.4
   NAD+ + Dihydrolipoamide -> H+ + NADH + Lipoamide  (cytosol)
   Genes: WP_091392517.1 or WP_091393660.1 or WP_091398339.1
2. Oxoglutarate dehydrogenase (lipoamide), EC 1.2.4.2
   2-Oxoglutarate + H+ + Lipoamide <-> CO2 + S Succinyldihydrolipoamide  (cytosol)
   Genes: WP_091397123.1
Subsystem: TCA cycle

1. Alcohol dehydrogenase  glycerol  NADP, EC 1.1.1.72
   D-Glyceraldehyde + H+ + NADPH -> Glycerol + NADP+  (cytosol)
   Genes: WP_091392230.1
2. D-Glyceraldehyde dehydrogenase, EC 1.2.1.3
   D-Glyceraldehyde + H2O + NAD+ -> (R)-Glycerate + 2 H+ + NADH  (cytosol)
   Genes: WP_091393290.1 or WP_091397855.1
Subsystem: Glycerolipid metabolism

1. Alcohol dehydrogenase Propanal, EC 1.1.1.202
   H+ + NADH + Propanal <-> NAD+ + 1-Propanol  (cytosol)
Subsystem: 1 2 Propanediol Catabolism

1. Aldehyde dehydrogenase  formaldehyde  NAD, EC 1.2.1.46
   Formaldehyde + H2O + NAD+ -> Formate + 2 H+ + NADH  (cytosol)
   Genes: WP_091396467.1
Subsystem: Redox Metabolism

1. Aldehyde dehydrogenase (indole-3-acetaldehyde, NAD), EC 1.2.1.3
   H2O + NAD+ + Indole 3 acetaldehyde -> 2 H+ + NADH + Indole 3 acetate  (cytosol)
   Genes: WP_091397855.1
Subsystem: Tryptophan metabolism

1. Amylose hydrolysis by alpha-1,4-amylase
   199 H2O + Amylose (n=300 repeat units, alpha-1,4-glc) -> 100 D-Glucose + 100 Maltose  (extracellular space)
   Genes: WP_091397415.1
Subsystem: Starch metabolism

1. Anthranilate synthase 2, EC 4.1.3.27
   Chorismate + Ammonium -> Anthranilate + H+ + H2O + Pyruvate  (cytosol)
   Genes: WP_091393722.1 and WP_091393727.1
Subsystem: Phenylalanine, tyrosine and tryptophan biosynthesis

1. Cellobiose phosphorylase, EC 2.4.1.20
   Phosphate + Cellobiose <-> D-Glucose 1-phosphate + D-Glucose  (cytosol)
Subsystem: Cellulose Metabolism

1. Cyanophycinase
   2 H2O + Cyanophycin (multi-Larginyl-poli [L--aspartic acid]) polimer (n+2) -> L-Arginine + L-Aspartate + Cyanophycin (multi-Larginyl-poli [L--aspartic acid]) polimer (n)  (cytosol)
   Genes: WP_091398516.1
2. Cyanophycin sinthetase
   L-Arginine + L-Aspartate + 2 ATP + Cyanophycin (multi-Larginyl-poli [L--aspartic acid]) polimer (n) -> 2 ADP + 2 H+ + 2 Phosphate + Cyanophycin (multi-Larginyl-poli [L--aspartic acid]) polimer (n+2)  (cytosol)
   Genes: WP_091398519.1
Subsystem: cyanophycin metabolism

1. Menauinol oxidase  72 protons
   4 H+ [cytosol] + 0.5 O2 [cytosol] + Menaquinol 7 [cytosol] -> H2O [cytosol] + 4 H+ [extracellular space] + Menaquinone 7 [cytosol]
2. NADH dehydrogenase  Menaquinone 7  no proton
   H+ + NADH + Menaquinone 7 -> NAD+ + Menaquinol 7  (cytosol)
   Genes: WP_091397681.1
Subsystem: Membrane bioenergetics

1. 2-dehydro-3-deoxy-D-gluconate transport via proton symport, reversible
   2-Dehydro-3-deoxy-D-gluconate [extracellular space] + H+ [extracellular space] <-> 2-Dehydro-3-deoxy-D-gluconate [cytosol] + H+ [cytosol]
Subsystem: Secondary transporters

1. DHORD3, EC 1.3.3.1
   (S)-Dihydroorotate + Menaquinone 6 <-> Orotate + Menaquinol 6  (cytosol)
   Genes: WP_091395699.1
Subsystem: UTP/CTP de novo Synthesis

1. 1,2-Dihydroxy-1,2-dihydrophenylacetyl-CoA Hydratase/Isomerase/Ketothiolase complex
   CoA + 2 H2O + 1,2-Dihydroxy-1,2-dihydrophenylacetyl-CoA -> (3S)-3-Hydroxyadipyl-CoA + Acetyl-CoA + H+ + H2  (cytosol)
   Genes: WP_091391324.1 and WP_091391325.1 and WP_091391328.1
Subsystem: Phenylacetyl-CoA pathway

1. Fatty acid  CoA ligase  hexadecanoate, EC 6.2.1.3
   ATP + CoA + Hexadecanoate (n-C16:0) -> AMP + Palmitoyl-CoA (n-C16:0CoA) + Diphosphate  (cytosol)
   Genes: WP_091398055.1
Subsystem: Fatty acid activation

1. Glycine-cleavage complex, EC 1.4.4.2
   Glycine + H+ + Lipoylprotein -> CO2 + S Aminomethyldihydrolipoylprotein  (cytosol)
Subsystem: Glycine, serine and threonine metabolism

1. Glycine cleavage complex, EC 2.1.2.10
   5,6,7,8-Tetrahydrofolate + S Aminomethyldihydrolipoylprotein -> 5,10-Methylenetetrahydrofolate + Ammonium + Dihydrolipolprotein  (cytosol)
   Genes: WP_091396774.1 or (WP_091391537.1 and WP_091396774.1)
Subsystem: One carbon pool by folate

1. GGLUCT2
   5 L Glutamyl L alanine -> L-Alanine + 5-Oxoproline  (cytosol)
Subsystem: Membrane Metabolism

1. Glucan hydrolysis by beta-1,4- and beta-1,3 glucosidase
   3 H2O + Beta-1,3/1,4-glucan (Barley, n=4, Glc beta1->3,4 Glc) -> 4 D-Glucose  (cytosol)
   Genes: WP_091395518.1
2. Glucan hydrolysis by beta-1,4- and beta-1,3 glucosidase
   5 H2O + Beta-1,3/1,4-glucan (Barley, n=6, Glc beta1->3,4 Glc) -> 6 D-Glucose  (cytosol)
   Genes: WP_091395518.1
Subsystem: Glucan Metabolism

1. Glycolate dehydrogenase (NAD), EC 1.1.1.79
   Glyoxylate + H+ + NADH -> Glycolate + NAD+  (cytosol)
   Genes: WP_091392232.1
2. Glycolate dehydrogenase (NADP), EC 1.1.1.79
   Glyoxylate + H+ + NADPH -> Glycolate + NADP+  (cytosol)
   Genes: WP_091392232.1
Subsystem: Glyoxylate Metabolism

1. Glycogen hydrolysis by samylases
   1124 H2O + Glycogen (n=1500 repeat units) (glc alpha 1,4/6 glc) -> 750 D-Glucose + 375 Maltose  (extracellular space)
   Genes: WP_091397415.1
Subsystem: Glycogen Metabolism

1. Glyoxalase I; Ni-dependent, EC 4.4.1.5
   (R)-S-Lactoylglutathione <-> Reduced glutathione + Methylglyoxal  (cytosol)
Subsystem: Calvin cycle/Pentose phosphate pathway

1. Glutathione peridoxase, EC 1.11.1.9
   2 Reduced glutathione + Hydrogen peroxide -> Oxidized glutathione + 2 H2O  (cytosol)
   Genes: WP_091394166.1
2. 5-Oxoproline amidohydrolase (ATP-hydrolysing) (ir), EC 3.5.2.9
   ATP + 2 H2O + 5-Oxoproline -> ADP + L-Glutamate + H+ + Phosphate  (cytosol)
Subsystem: Glutathione metabolism

1. G glutamyltransferase, EC 2.3.2.2
   L-Alanine + Reduced glutathione -> Cys-Gly + 5 L Glutamyl L alanine  (cytosol)
   Genes: WP_091394239.1
Subsystem: Other Amino Acid Metabolism

1. HCO3 equilibration reaction, EC 4.2.1.1
   CO2 + H2O <-> H+ + Bicarbonate  (cytosol)
   Genes: WP_091398224.1 or WP_091398226.1 (can also be spontaneous)
Subsystem: Butanoate metabolism

1. Hydroxymethylglutaryl-CoA lyase, EC 4.1.3.4
   Hydroxymethylglutaryl CoA -> Acetoacetate + Acetyl-CoA  (cytosol)
   Genes: WP_091395697.1
Subsystem: Terpenoid backbone biosynthesis

1. Ferredoxin NADH linked hydrogenase
   3 H+ + NADH + Ferredoxin (reduced form 4:2) -> 2 H2 + NAD+ + Ferredoxin (oxidized form 4:2)  (cytosol)
Subsystem: Energy Metabolism

1. B-ketoacyl synthetase (palmitate, n-C16:0), EC 2.3.1.85
   Acetyl-CoA + 20 H+ + 7 Malonyl-CoA + 14 NADPH -> 7 CO2 + 8 CoA + 6 H2O + Hexadecanoate (n-C16:0) + 14 NADP+  (cytosol)
   Genes: WP_091391778.1 and WP_091392615.1
Subsystem: Fatty acid elongation

1. Laminarinase (extracellular)
   14 H2O + Laminarin (n=30 repeat units, beta -1,3 glc) -> 15 Laminaribiose  (extracellular space)
   Genes: WP_091395518.1
Subsystem: Laminarine Metabolism

1. Alpha glucosidase, EC 3.2.1.20
   H2O + Maltose -> 2 D-Glucose  (cytosol)
   Genes: WP_091396486.1
2. Maltose phosphorylase, EC 2.4.1.8
   Maltose + Phosphate -> D-Glucose + Beta D Glucose 1 phosphate  (cytosol)
   Genes: WP_091397418.1
Subsystem: Starch and sucrose metabolism

1. NADPHQR
   H+ + NADPH + Menaquinone 6 -> NADP+ + Menaquinol 6  (cytosol)
   Genes: WP_091392259.1
Subsystem: Respiratory chain

1. Ammomnium proton dissociation
   H+ + Ammonia <-> Ammonium  (cytosol)
   Genes: none (spontaneous)
Subsystem: Other

1. Nucleoside-triphosphatase (ATP), EC 3.6.4.9
   ATP + H2O -> ADP + H+ + Phosphate  (cytosol)
   Genes: WP_091397654.1 or WP_091397819.1 or WP_091397893.1
2. ATP maintenance requirement, EC 3.6.1.15, 3.6.1.3, 3.6.1.5
   ATP + H2O -> ADP + H+ + Phosphate  (cytosol)
   Genes: none (spontaneous)
Subsystem: Biomass and maintenance functions

1. NTRARz
   Nitrate + Reduced thioredoxin -> H2O + Nitrite + Oxidized thioredoxin  (cytosol)
   Genes: WP_091393637.1
Subsystem: Nitrite metabolism

1. Phenylacetic acid transport via outer membrane porin
   Phenylacetic acid [extracellular space] <-> Phenylacetic acid [periplasm]
   Genes: WP_091392228.1
Subsystem: Aromatic Acid Breakdown

1. Pyruvate dehydrogenase (lipoamide), EC 1.2.4.1
   H+ + Pyruvate + Lipoamide -> CO2 + S-Acetyldihydrolipoamide  (cytosol)
   Genes: WP_091398339.1
2. Pyruvate dehydrogenase (dihydrolipoamide) reversible, EC 2.3.1.12
   CoA + S-Acetyldihydrolipoamide <-> Acetyl-CoA + Dihydrolipoamide  (cytosol)
Subsystem: Gluconeogenesis

1. Phenylacetyl-CoA oxygenase/reductase
   H2 + O2 + Phenylacetyl-CoA -> 1,2-Dihydroxy-1,2-dihydrophenylacetyl-CoA  (cytosol)
Subsystem: Phenylalanine metabolism

1. Polyphosphate kinase
   ATP + Diphosphate -> ADP + Inorganic triphosphate  (cytosol)
   Genes: WP_091393134.1 or WP_091399184.1
2. Polyphosphate kinase
   ATP + Phosphate -> ADP + Diphosphate  (cytosol)
   Genes: WP_091393134.1 or WP_091399184.1
Subsystem: Respiration

1. Pyridoxine oxidase, EC 1.4.3.5
   O2 + Pyridoxine -> Hydrogen peroxide + Pyridoxal  (cytosol)
   Genes: WP_091397783.1
Subsystem: Vitamin B6 metabolism

1. Pyridoxal oxidase, EC 1.4.3.5
   2 Hydrogen peroxide + Pyridoxamine -> 2 H2O + Ammonium + 0.5 O2 + Pyridoxal  (cytosol)
   Genes: WP_091397783.1
Subsystem: Pyridoxine Metabolism

1. Raffinose hydrolase, EC 3.2.1.26
   H2O + Raffinose -> D-Fructose + Melibiose  (periplasm)
Subsystem: Alternate Carbon source

1. Ribitol transport in via proton symporter
   H+ [extracellular space] + Ribitol [extracellular space] -> H+ [cytosol] + Ribitol [cytosol]
2. Ribitol dehydrogenase, EC 1.1.1.56
   NAD+ + Ribitol <-> H+ + NADH + D-Ribulose  (cytosol)
   Genes: WP_091397809.1
Subsystem: Pentose and glucuronate interconversions

1. Sucrose transport in via ABC transport
   ATP [cytosol] + H2O [cytosol] + Sucrose [extracellular space] -> ADP [cytosol] + H+ [cytosol] + Phosphate [cytosol] + Sucrose [cytosol]
Subsystem: SUC transport

1. DTDP-4-dehydrorhamnose reductase, EC 1.1.1.133
   DTDP-L-rhamnose + NADP+ <-> DTDP-4-dehydro-6-deoxy-L-mannose + H+ + NADPH  (cytosol)
   Genes: WP_091391940.1
Subsystem: Lipopolysaccharide biosynthesis

1. Hydrogen peroxide reductase (thioredoxin), EC 1.11.1.16
   Hydrogen peroxide + Reduced thioredoxin -> 2 H2O + Oxidized thioredoxin  (cytosol)
   Genes: (WP_091391563.1 and WP_091395508.1) or (WP_091393634.1 and WP_091395663.1) or (WP_091395508.1 and WP_091397331.1)
Subsystem: Cofactor and Prosthetic Group Metabolism

1. UDP-N-acetyl-D-glucosamine 2-epimerase (Hydrolysis), EC 5.1.3.7
   H2O + UDP-N-acetyl-D-glucosamine -> N-Acetyl-D-mannosamine + H+ + UDP  (cytosol)
   Genes: WP_091392860.1 or WP_091394609.1
Subsystem: Aminosugar metabolism

1. Toluene monooxygenase  pWW0, EC 1.14.13, 1.14.13.
   H+ + NADH + O2 + Toluene -> H2O + NAD+ + Benzyl alcohol  (cytosol)
Subsystem: Aromatic Compounds Degradation, Toluene Pathway